Heme O biosynthesis in Blastococcus saxobsidens

Class: Porphyrin-containing compound metabolism. Proteins placed by automatic annotation (unreviewed entries).

Sub-pathway: heme O from protoheme
Step 1 of 1: heme o synthase (EC 2.5.1.141). Genes: ctaB (BKA19_1934, A0A4Q7Y890)
  heme b + (2E,6E)-farnesyl diphosphate + H2O = Fe(II)-heme o + diphosphate [RHEA:28070]
